Target: Gpr17
Organism: Mus musculus (translated from human by orthology)
Evidence: text mining, prediction, high-throughput screens or automatic expansion of pathway diagrams; not curated as such by hand
Identifier: Q6NS65
Protein name: Uracil nucleotide/cysteinyl leukotriene receptor

Text-mined or predicted regulation:
Transcription factors without a cited paper, each regulates transcription of Gpr17: Ctcf, Egr1 [PAZAR, DoRothEA confidence D]